Organism: Theobroma cacao
Source: PlantRegMap
Method: promoter scan with the factor's binding motif, no further support

Genes with the motif in their promoter (239):
Thecc1EG036935, Thecc1EG022508, Thecc1EG036275, Thecc1EG001957, Thecc1EG042564, Thecc1EG020055, Thecc1EG037652, Thecc1EG000186, Thecc1EG036834, Thecc1EG014688, Thecc1EG046978, Thecc1EG014274, Thecc1EG034778, Thecc1EG007626, Thecc1EG039218, Thecc1EG018688, Thecc1EG014800, Thecc1EG030322, Thecc1EG042355, Thecc1EG031883, Thecc1EG044295, Thecc1EG011235, Thecc1EG040642, Thecc1EG019700, Thecc1EG020882,
Thecc1EG002003, Thecc1EG037207, Thecc1EG011287, Thecc1EG021861, Thecc1EG042044, Thecc1EG011290, Thecc1EG005727, Thecc1EG012559, Thecc1EG038175, Thecc1EG021472, Thecc1EG019704, Thecc1EG001934, Thecc1EG006448, Thecc1EG022921, Thecc1EG002725, Thecc1EG005809, Thecc1EG033957, Thecc1EG006858, Thecc1EG033845, Thecc1EG028297, Thecc1EG031715, Thecc1EG037673, Thecc1EG042465, Thecc1EG000169, Thecc1EG022966,
Thecc1EG007729, Thecc1EG037443, Thecc1EG042584, Thecc1EG021824, Thecc1EG009681, Thecc1EG026198, Thecc1EG043901, Thecc1EG016647, Thecc1EG043296, Thecc1EG030175, Thecc1EG014799, Thecc1EG015835, Thecc1EG002002, Thecc1EG000916, Thecc1EG022043, Thecc1EG013879, Thecc1EG036854, Thecc1EG016408, Thecc1EG000356, Thecc1EG027285, Thecc1EG007642, Thecc1EG046396, Thecc1EG011864, Thecc1EG017427, Thecc1EG037907,
Thecc1EG041432, Thecc1EG006340, Thecc1EG003217, Thecc1EG015115, Thecc1EG003850, Thecc1EG032687, Thecc1EG013701, Thecc1EG040005, Thecc1EG026708, Thecc1EG046861, Thecc1EG025134, Thecc1EG011718, Thecc1EG033892, Thecc1EG006420, Thecc1EG025600, Thecc1EG005437, Thecc1EG005322, Thecc1EG040133, Thecc1EG025984, Thecc1EG000789, Thecc1EG003744, Thecc1EG028782, Thecc1EG002137, Thecc1EG024664, Thecc1EG026875,
Thecc1EG041041, Thecc1EG016550, Thecc1EG010403, Thecc1EG002211, Thecc1EG042755, Thecc1EG008159, Thecc1EG022103, Thecc1EG027414, Thecc1EG008646, Thecc1EG021642, Thecc1EG032408, Thecc1EG020881, Thecc1EG026107, Thecc1EG031084, Thecc1EG040490, Thecc1EG038866, Thecc1EG029253, Thecc1EG000549, Thecc1EG004432, Thecc1EG036295, Thecc1EG035237, Thecc1EG020884, Thecc1EG029638, Thecc1EG037969, Thecc1EG025005,
Thecc1EG005410, Thecc1EG034360, Thecc1EG016549, Thecc1EG005381, Thecc1EG000745, Thecc1EG022455, Thecc1EG038156, Thecc1EG041872, Thecc1EG003908, Thecc1EG034037, Thecc1EG042580, Thecc1EG025214, Thecc1EG008119, Thecc1EG043097, Thecc1EG002450, Thecc1EG025474, Thecc1EG024200, Thecc1EG046751, Thecc1EG046373, Thecc1EG036841, Thecc1EG005123, Thecc1EG042277, Thecc1EG011307, Thecc1EG019841, Thecc1EG030883,
Thecc1EG045470, Thecc1EG006886, Thecc1EG000168, Thecc1EG020546, Thecc1EG037071, Thecc1EG010198, Thecc1EG009119, Thecc1EG037054, Thecc1EG012703, Thecc1EG030563, Thecc1EG008612, Thecc1EG011857, Thecc1EG011048, Thecc1EG019513, Thecc1EG042380, Thecc1EG029014, Thecc1EG029422, Thecc1EG028484, Thecc1EG023187, Thecc1EG025407, Thecc1EG010118, Thecc1EG029005, Thecc1EG015233, Thecc1EG028079, Thecc1EG020372,
Thecc1EG014308, Thecc1EG004441, Thecc1EG044903, Thecc1EG018124, Thecc1EG029718, Thecc1EG015819, Thecc1EG010958, Thecc1EG007576, Thecc1EG031258, Thecc1EG040820, Thecc1EG030375, Thecc1EG021222, Thecc1EG020319, Thecc1EG016024, Thecc1EG002061, Thecc1EG006165, Thecc1EG007069, Thecc1EG029303, Thecc1EG027671, Thecc1EG000484, Thecc1EG008611, Thecc1EG004410, Thecc1EG005451, Thecc1EG042135, Thecc1EG024781,
Thecc1EG021740, Thecc1EG040155, Thecc1EG027313, Thecc1EG012425, Thecc1EG041362, Thecc1EG031038, Thecc1EG004843, Thecc1EG001708, Thecc1EG004123, Thecc1EG023269, Thecc1EG026651, Thecc1EG020135, Thecc1EG021128, Thecc1EG026734, Thecc1EG008126, Thecc1EG015982, Thecc1EG009826, Thecc1EG029106, Thecc1EG025370, Thecc1EG043444, Thecc1EG009682, Thecc1EG018552, Thecc1EG012274, Thecc1EG004442, Thecc1EG021454,
Thecc1EG037466, Thecc1EG033940, Thecc1EG020926, Thecc1EG022545, Thecc1EG029513, Thecc1EG009002, Thecc1EG006432, Thecc1EG002192, Thecc1EG008613, Thecc1EG020329, Thecc1EG019876, Thecc1EG037672, Thecc1EG039777, Thecc1EG016474

Regulon: Thecc1EG026171 targets
